Murein Biosynthesis in Sulfitobacter guttiformis KCTC 32187
Subsystem of EMBL GEMs Sulfitobacter guttiformis KCTC 32187, a genome-scale metabolic model of Sulfitobacter guttiformis KCTC 32187. It holds 11 reactions and 9 genes.
The model file names no subsystems; reactions are grouped by the subsystem or pathway that their identifiers have in BiGG, VMH, KEGG or MetaCyc, so a group may be only a fragment of its pathway.

reaction | equation | compartment | EC | gene rule | PMID
MDDCP5pp: Murein D,D-carboxypeptidase (murein5p3p) (periplasm) | H2O + Two linked disacharide pentapeptide and tripeptide murein units (uncrosslinked, middle of chain) -> D-Alanine + Two linked disacharide tetrapeptide and tripeptide murein units (uncrosslinked, middle of chain) | periplasm | 3.4.16.4 | WP_025063576.1 or WP_025064389.1 or WP_037967827.1 | -
MPTG: Murein polymerizing transglycosylase | 2 Undecaprenyl-diphospho-N-acetylmuramoyl-(N-acetylglucosamine)-L-ala-D-glu-meso-2,6-diaminopimeloyl-D-ala-D-ala [cytosol] -> 2 H+ [cytosol] + 2 Undecaprenyl diphosphate [cytosol] + Two linked disacharide pentapeptide murein units (uncrosslinked, middle of chain) [periplasm] | several | - | WP_025061943.1 or WP_025062734.1 or WP_025064138.1 or (WP_025064138.1 and WP_025064322.1) | -
MCTP1App: Murein crosslinking transpeptidase 1A:(A2pm->D-ala) (periplasm) | Two linked disacharide pentapeptide murein units (uncrosslinked, middle of chain) -> D-Alanine + Two disacharide linked murein units, pentapeptide crosslinked tetrapeptide (A2pm->D-ala) (middle of chain) | periplasm | - | WP_025064344.1 | -
MDDCP1pp: Murein D,D-carboxypeptidase (murein5px4p) (periplasm) | H2O + Two disacharide linked murein units, pentapeptide crosslinked tetrapeptide (A2pm->D-ala) (middle of chain) -> D-Alanine + Two disacharide linked murein units, tetrapeptide corsslinked tetrapeptide (A2pm->D-ala) (middle of chain) | periplasm | 3.4.16.4 | WP_025063576.1 or WP_025064389.1 or WP_037967827.1 | -
MCTP1Bpp: Murein crosslinking transpeptidase 1B:(A2pm->A2pm) (periplasm) | Two linked disacharide pentapeptide murein units (uncrosslinked, middle of chain) -> D-Alanyl-D-alanine + Two disacharide linked murein units, pentapeptide corsslinked tripeptide (A2pm->A2pm) (middle of chain) | periplasm | - | WP_025064344.1 | -
MLDCP3App: Murein L,D-carboxypeptidase (murein5px3p) (periplasm) | H2O + Two disacharide linked murein units, pentapeptide corsslinked tripeptide (A2pm->A2pm) (middle of chain) -> D-Alanyl-D-alanine + Two disacharide linked murein units, tripeptide crosslinked tripeptide (A2pm->A2pm) (middle of chain) | periplasm | 3.4.17.13 | - | -
MDDCP3pp: Murein D,D-carboxypeptidase (murein5p5p) (periplasm) | H2O + Two linked disacharide pentapeptide murein units (uncrosslinked, middle of chain) -> D-Alanine + Two linked disacharide pentapeptide and tetrapeptide murein units (uncrosslinked, middle of chain) | periplasm | 3.4.16.4 | WP_025063576.1 or WP_025064389.1 or WP_037967827.1 | -
MDDCP4pp: Murein D,D-carboxypeptidase (murein5p4p) (periplasm) | H2O + Two linked disacharide pentapeptide and tetrapeptide murein units (uncrosslinked, middle of chain) -> D-Alanine + Two linked disacharide tetrapeptide murein units (uncrosslinked, middle of chain) | periplasm | 3.4.16.4 | WP_025063576.1 or WP_025064389.1 or WP_037967827.1 | -
MPTG2: Murein polymerizing transglycosylase 2 (three linked units) | Undecaprenyl-diphospho-N-acetylmuramoyl-(N-acetylglucosamine)-L-ala-D-glu-meso-2,6-diaminopimeloyl-D-ala-D-ala [cytosol] + Two linked disacharide pentapeptide murein units (uncrosslinked, middle of chain) [periplasm] -> H+ [cytosol] + Undecaprenyl diphosphate [cytosol] + Three linked disacharide pentapeptide murein units (uncrosslinked, middle of chain) [periplasm] | several | - | WP_025063864.1 or WP_025064138.1 or (WP_025064138.1 and WP_025064322.1) | -
MCTP2App: Murein crosslinking transpeptidase 1A:(A2pm->D-ala) (periplasm) | Three linked disacharide pentapeptide murein units (uncrosslinked, middle of chain) -> 2 D-Alanine + Three disacharide linked murein units (pentapeptide crosslinked tetrapeptide (A2pm->D-ala) tetrapeptide corsslinked tetrapeptide (A2pm->D-ala)) (middle of chain) | periplasm | - | WP_025064344.1 | -
MDDCP2pp: Murein D,D-carboxypeptidase (murein5px4px4p) (periplasm) | H2O + Three disacharide linked murein units (pentapeptide crosslinked tetrapeptide (A2pm->D-ala) tetrapeptide corsslinked tetrapeptide (A2pm->D-ala)) (middle of chain) -> D-Alanine + Three disacharide linked murein units (tetrapeptide crosslinked tetrapeptide (A2pm->D-ala) & tetrapeptide corsslinked tetrapeptide (A2pm->D-ala)) (middle of chain) | periplasm | 3.4.16.4 | WP_025063576.1 or WP_025064389.1 or WP_037967827.1 | -